Glyoxylate cycle in Streptomyces venezuelae

Class: Carbohydrate metabolism. Proteins placed by automatic annotation (unreviewed entries).

Sub-pathway: (S)-malate from isocitrate
Step 2 of 2: malate synthase (EC 2.3.3.9). Genes: DEJ47_31100 (A0A5P2BPK3)
  glyoxylate + acetyl-CoA + H2O = (S)-malate + CoA + H(+) [RHEA:18181]
